L-leucine biosynthesis in Salinigranum rubrum

Class: Amino-acid biosynthesis. Proteins placed by automatic annotation (unreviewed entries).

Sub-pathway: L-leucine from 3-methyl-2-oxobutanoate
Step 2 of 4: 3-isopropylmalate dehydratase (EC 4.2.1.33). Genes: leuD (C2R22_03315, A0A2I8VFW1), leuC (C2R22_03310, A0A2I8VG00), leuD (C2R22_09160, A0A2I8VIN3), leuC (C2R22_09165, A0A2I8VIQ1)
  (2R,3S)-3-isopropylmalate = (2S)-2-isopropylmalate [RHEA:32287]
Step 4 of 4: branched-chain-amino-acid transaminase (EC 2.6.1.42). Genes: ilvE (C2R22_01350, A0A2I8VEW4)
  L-valine + 2-oxoglutarate = 3-methyl-2-oxobutanoate + L-glutamate [RHEA:24813]
  L-isoleucine + 2-oxoglutarate = (S)-3-methyl-2-oxopentanoate + L-glutamate [RHEA:24801]
  L-leucine + 2-oxoglutarate = 4-methyl-2-oxopentanoate + L-glutamate [RHEA:18321]
